Organism: Polaromonas naphthalenivorans CJ2. Proteins placed by automatic annotation (unreviewed entries).

Member: lipid IVA 3-deoxy-D-manno-octulosonic acid transferase (EC 2.4.99.12). Genes: Pnap_1110 (A1VL99)
  lipid IVA (E. coli) + CMP-3-deoxy-beta-D-manno-octulosonate = alpha-Kdo-(2->6)-lipid IVA (E. coli) + CMP + H(+) [RHEA:28066]

Pathway: LPS core biosynthesis (bacterial outer membrane biogenesis) in Polaromonas naphthalenivorans CJ2.
